# Carbon fixation in photosynthetic organisms - Deinococcus rubellus
KEGG pathway drb00710
Organism: Deinococcus rubellus (Prokaryotes > Bacteria > Deinococcota > Deinococcus)
Projected from a reference pathway through KEGG orthologs, so not all of it need apply to this organism.
Class: Metabolism > Energy metabolism

CAM (Crassulacean acid metabolism), dark (module M00168, complete in this genome):
(1) Phosphoenolpyruvate + CO2 => Oxaloacetate. Orthophosphate + Oxaloacetate <=> H2O + Phosphoenolpyruvate + CO2 (R00345, EC 4.1.1.31). Catalysed by phosphoenolpyruvate carboxylase: N0D28_07705.
(2) Oxaloacetate => (S)-Malate. (S)-Malate + NAD+ <=> Oxaloacetate + NADH + H+ (R00342, EC 1.1.1.37). Catalysed by malate dehydrogenase: N0D28_14115.

Reductive pentose phosphate cycle (Calvin cycle) (module M00165, partly present):
(1) CO2 + D-Ribulose 1,5-bisphosphate => 3-Phospho-D-glycerate. Reaction R00024. No gene is listed for this step.
(2) 3-Phospho-D-glycerate => 3-Phospho-D-glyceroyl phosphate. ATP + 3-Phospho-D-glycerate <=> ADP + 3-Phospho-D-glyceroyl phosphate (R01512, EC 2.7.2.3). Catalysed by phosphoglycerate kinase: N0D28_09930.
(3) 3-Phospho-D-glyceroyl phosphate => D-Glyceraldehyde 3-phosphate. D-Glyceraldehyde 3-phosphate + Orthophosphate + NAD+ <=> 3-Phospho-D-glyceroyl phosphate + NADH + H+ (R01061, EC 1.2.1.12). Catalysed by glyceraldehyde 3-phosphate dehydrogenase (phosphorylating): gap (N0D28_09925).
(4) D-Glyceraldehyde 3-phosphate <=> Glycerone phosphate (R01015, EC 5.3.1.1). Catalysed by triosephosphate isomerase (TIM): tpiA (N0D28_09935).
(5) D-Glyceraldehyde 3-phosphate + Glycerone phosphate => D-Fructose 1,6-bisphosphate. D-Fructose 1,6-bisphosphate <=> Glycerone phosphate + D-Glyceraldehyde 3-phosphate (R01068, EC 4.1.2.13). Catalysed by fructose-bisphosphate aldolase, class II: fba (N0D28_06370).
(6) D-Fructose 1,6-bisphosphate => D-Fructose 6-phosphate. D-Fructose 1,6-bisphosphate + H2O <=> D-Fructose 6-phosphate + Orthophosphate (R00762, EC 3.1.3.11). Catalysed by fructose-1,6-bisphosphatase II: glpX (N0D28_05520).
(7) D-Fructose 6-phosphate + D-Glyceraldehyde 3-phosphate <=> D-Erythrose 4-phosphate + D-Xylulose 5-phosphate (R01067, EC 2.2.1.1). Catalysed by transketolase: tkt (N0D28_00785).
(8) D-Erythrose 4-phosphate + Glycerone phosphate => Sedoheptulose 1,7-bisphosphate. Sedoheptulose 1,7-bisphosphate <=> Glycerone phosphate + D-Erythrose 4-phosphate (R01829, EC 4.1.2.13). Catalysed by fructose-bisphosphate aldolase, class II: fba.
(9) From the product of step 7: D-Erythrose 4-phosphate + D-Fructose 6-phosphate => Sedoheptulose 7-phosphate + D-Glyceraldehyde 3-phosphate. Sedoheptulose 7-phosphate + D-Glyceraldehyde 3-phosphate <=> D-Erythrose 4-phosphate + D-Fructose 6-phosphate (R08575, EC 2.2.1.2). Catalysed by transaldolase: tal (N0D28_14955).
(10) From the product of step 8: Sedoheptulose 1,7-bisphosphate => Sedoheptulose 7-phosphate. Reaction R01845. No gene is listed for this step.
(11) Sedoheptulose 7-phosphate + D-Glyceraldehyde 3-phosphate <=> D-Ribose 5-phosphate + D-Xylulose 5-phosphate (R01641, EC 2.2.1.1). Catalysed by transketolase: tkt.
(12) D-Ribose 5-phosphate <=> D-Ribulose 5-phosphate (R01056, EC 5.3.1.6). Catalysed by ribose 5-phosphate isomerase A: rpiA (N0D28_07015).
(13) From the product of step 11: D-Xylulose 5-phosphate => D-Ribulose 5-phosphate. D-Ribulose 5-phosphate <=> D-Xylulose 5-phosphate (R01529, EC 5.1.3.1). Catalysed by ribulose-phosphate 3-epimerase: rpe (N0D28_13635).
(14) D-Ribulose 5-phosphate => D-Ribulose 1,5-bisphosphate. Reaction R01523. No gene is listed for this step.

Further reactions:
  Oxaloacetate => Phosphoenolpyruvate. ATP + Oxaloacetate <=> ADP + Phosphoenolpyruvate + CO2 (R00341, EC 4.1.1.49). Catalysed by phosphoenolpyruvate carboxykinase (ATP): pckA (N0D28_14345).

Modules complete in this genome:
  CAM (Crassulacean acid metabolism), dark (M00168)
